A KEGG organism pathway
Organism: Qingshengfaniella alkalisoli (Prokaryotes > Bacteria > Alphaproteobacteria > Qingshengfaniella)
Genes are placed on KEGG's reference pathway by orthology. The organism may not use every step.

Reactions:
* L-Aspartate => 4-Phospho-L-aspartate. ATP + L-Aspartate <=> ADP + 4-Phospho-L-aspartate (R00480, EC 2.7.2.4). Catalysed by aspartate kinase: FPZ52_07650.
* Sulfate => Adenylyl sulfate. ATP + Sulfate <=> Diphosphate + Adenylyl sulfate (R00529, EC 2.7.7.4). Catalysed by sulfate adenylyltransferase: FPZ52_14275.
* Pyruvate + L-Aspartate 4-semialdehyde => (2S,4S)-4-Hydroxy-2,3,4,5-tetrahydrodipicolinate. L-Aspartate 4-semialdehyde + Pyruvate <=> (2S,4S)-4-Hydroxy-2,3,4,5-tetrahydrodipicolinate + H2O (R10147, EC 4.3.3.7). Catalysed by 4-hydroxy-tetrahydrodipicolinate synthase: FPZ52_09900, FPZ52_12590, FPZ52_14990, FPZ52_15325, FPZ52_17645.
* (2S,4S)-4-Hydroxy-2,3,4,5-tetrahydrodipicolinate => 2,3,4,5-Tetrahydrodipicolinate. 2,3,4,5-Tetrahydrodipicolinate + NAD+ + H2O <=> (2S,4S)-4-Hydroxy-2,3,4,5-tetrahydrodipicolinate + NADH + H+ (R04198, EC 1.17.1.8). Catalysed by 4-hydroxy-tetrahydrodipicolinate reductase: FPZ52_01195.
* (2S,4S)-4-Hydroxy-2,3,4,5-tetrahydrodipicolinate => 2,3,4,5-Tetrahydrodipicolinate. 2,3,4,5-Tetrahydrodipicolinate + NADP+ + H2O <=> (2S,4S)-4-Hydroxy-2,3,4,5-tetrahydrodipicolinate + NADPH + H+ (R04199, EC 1.17.1.8). Catalysed by 4-hydroxy-tetrahydrodipicolinate reductase: FPZ52_01195.

Other genes on the map:
* FPZ52_09235: aspartate-semialdehyde dehydrogenase [K00133; EC 1.2.1.11]

Compounds on the reference map, across all species:
S-Adenosyl-L-methionine; Pyruvate; L-Aspartate; Sulfate; L-Arginine; L-Serine; L-Tyrosine; L-Threonine; Adenylyl sulfate; L-Aspartate 4-semialdehyde; Isonocardicin A; 3-(4-Hydroxyphenyl)pyruvate; Nocardicin E; Nocardicin A; 4-Phospho-L-aspartate; (S)-4-Hydroxymandelate; 4-Hydroxyphenylglyoxylate; 2,3,4,5-Tetrahydrodipicolinate; N-Acetyl-L-2-amino-6-oxopimelate; L-4-Hydroxyphenylglycine; SQ 26180; Nocardicin C; Isonocardicin C; Nocardicin G; (2S,4S)-4-Hydroxy-2,3,4,5-tetrahydrodipicolinate; C20911; C20912; C20913; C20914; C20915; C20916; Tabtoxin; Tabtoxinine-beta-lactam; Isotabtoxin; Tabtoxinine-delta-lactam; N1-Acetyl-tabtoxinine-beta-lactam; Sulfazecin; MM 42842; 3alpha-Hydroxy-3-aminoacylmonobactamic acid

This pathway is Monobactam biosynthesis - Qingshengfaniella alkalisoli.
KEGG pathway lit00261
Class: Metabolism > Biosynthesis of other secondary metabolites

Monobactams are beta-lactam antibiotics containing a monocyclic beta-lactam nucleus, which is structurally different from penicillin and cephalosporin core structures with another fused ring. This diagram shows biosynthesis of nocardicin A, a naturally occurring monobactam, via the pentapeptide formed by condensation of L-4-hydroxyphenylglycine (L-pHPG), L-arginine and L-serine. Other naturally occurring monobactams are also shown but the biosynthetic pathway is not yet fully characterized. Sulfazecin and other 3-aminomonobactamic acid derivatives are derived from serine or threonine, and tabtoxinine-beta-lactam is a phytotoxin. Aztreonam, a synthetic monobactam originally isolated as SQ 26,180 from Chromobacterium violaceum, is the first clinically used monobactam.

Related pathways:
* Alanine, aspartate and glutamate metabolism; Glycine, serine and threonine metabolism; Lysine biosynthesis; Phenylalanine, tyrosine and tryptophan biosynthesis
